Organism: Thiomonas bhubaneswarensis. Proteins placed by automatic annotation (unreviewed entries).

Sub-pathway: L-seryl-tRNA(Sec) from L-serine and tRNA(Sec)
Step 1 of 1: serine--tRNA ligase (EC 6.1.1.11). Genes: serS (Ga0061069_104100, A0A0K6HZW1)
  tRNA(Sec) + L-serine + ATP = L-seryl-tRNA(Sec) + AMP + diphosphate + H(+) [RHEA:42580]
  tRNA(Ser) + L-serine + ATP = L-seryl-tRNA(Ser) + AMP + diphosphate + H(+) [RHEA:12292]

Pathway: selenocysteinyl-tRNA(Sec) biosynthesis (aminoacyl-trna biosynthesis) in Thiomonas bhubaneswarensis.
